# Homologous recombination - Alistipes dispar
KEGG pathway ada03440
Organism: Alistipes dispar (Prokaryotes > Bacteria > Bacteroidota > Alistipes)
Projected from a reference pathway through KEGG orthologs, so not all of it need apply to this organism.
Class: Genetic Information Processing > Replication and repair

Genes
  A5CPEGH6_12270: single-stranded-DNA-specific exonuclease RecJ [K07462; EC 3.1.-.-]
  A5CPEGH6_18700: hypothetical protein [K03111]
  recF (A5CPEGH6_09400): DNA replication and repair protein RecF [K03629]
  recO (A5CPEGH6_10950): DNA repair protein RecO [K03584]
  recR (A5CPEGH6_09470): recombination protein RecR [K06187]
  recA (A5CPEGH6_00070): protein RecA [K03553]
  A5CPEGH6_11950: DNA polymerase I [K02335; EC 2.7.7.7]
  ruvA (A5CPEGH6_19570): Holliday junction ATP-dependent DNA helicase RuvA [K03550]
  ruvB (A5CPEGH6_18930): Holliday junction ATP-dependent DNA helicase RuvB [K03551; EC 5.6.2.4]
  A5CPEGH6_07350: hypothetical protein [K01159; EC 3.1.21.10]
  recG (A5CPEGH6_12840): ATP-dependent DNA helicase RecG [K03655; EC 5.6.2.4]
  A5CPEGH6_22960: hypothetical protein [K03655; EC 5.6.2.4]
  A5CPEGH6_01720: hypothetical protein [K02337; EC 2.7.7.7]
  A5CPEGH6_01750: hypothetical protein [K02337; EC 2.7.7.7]
  A5CPEGH6_22050: DNA-directed DNA polymerase [K02337; EC 2.7.7.7]
  A5CPEGH6_21940: DNA polymerase III subunit beta [K02338; EC 2.7.7.7]
  A5CPEGH6_09340: hypothetical protein [K02343; EC 2.7.7.7]
  A5CPEGH6_07290: DNA polymerase III subunit delta [K02340; EC 2.7.7.7]
  A5CPEGH6_11060: DNA polymerase III subunit delta [K02341; EC 2.7.7.7]
  A5CPEGH6_02770: DNA polymerase III subunit epsilon [K02342; EC 2.7.7.7]
  A5CPEGH6_21950: DNA polymerase III subunit epsilon [K02342; EC 2.7.7.7]
  priA (A5CPEGH6_13980): primosomal protein N' [K04066; EC 5.6.2.4]
